KBase model GCF_000737515.1, a genome-scale metabolic model of Hymenobacter sp. APR13: subsystems with one or two reactions
The model file names no subsystems; reactions are grouped by the subsystem or pathway that their identifiers have in BiGG, VMH, KEGG or MetaCyc, so a group may be only a fragment of its pathway.

Benzoate degradation
1. (S)-3-Hydroxybutanoyl-CoA:NADP+ oxidoreductase, EC 1.1.1.157
   NADP + (S)-3-Hydroxybutyryl-CoA <=> NADPH + H+ + Acetoacetyl-CoA  (cytosol)
   Genes: N008_RS18195 and N008_RS07725

Cysteine Metabolism
1. Sulfate adenyltransferase
   H2O + ATP + GTP + Sulfate <=> Phosphate + PPi + GDP + H+ + APS  (cytosol)
   Genes: N008_RS15175 and N008_RS15170
2. O3-acetyl-L-serine:thiosulfate 2-amino-2-carboxyethyltransferase (reducing, L-cysteine-forming), EC 2.5.1.47, 2.5.1.49
   H2S2O3 + O-Acetyl-L-serine + trdrd => Acetate + H+ + Sulfite + L-Cysteine + trdox  (cytosol)
   Genes: N008_RS03955

superpathway of (Kdo)2-lipid A biosynthesis
1. D-arabinose-5-phosphate aldose-ketose-isomerase, EC 5.3.1.13
   D-Arabinose5-phosphate <=> D-Ribulose5-phosphate  (cytosol)
   Genes: N008_RS12025

(aminomethyl)phosphonate degradation
1. diphosphate phosphohydrolase, EC 3.6.1.1
   H2O + PPi => 2 Phosphate + H+  (cytosol)
   Genes: N008_RS06450

Methionine Metabolism
1. L-Serine hydro-lyase (adding homocysteine), EC 4.2.1.22
   L-Serine + Homocysteine <=> H2O + Cystathionine  (cytosol)
   Genes: N008_RS04695

Taurine and hypotaurine metabolism
1. ATP:acetate phosphotransferase, EC 2.7.2.1, 2.7.2.15
   ATP + Acetate <=> ADP + Acetylphosphate  (cytosol)
   Genes: N008_RS02865
2. acetyl-CoA:phosphate acetyltransferase, EC 2.3.1.8
   Phosphate + Acetyl-CoA <=> CoA + Acetylphosphate  (cytosol)
   Genes: N008_RS02855

Transport, Vacuolar
1. H2Ot5
   H2O [cytosol] => H2O [extracellular space]
2. GLUt2
   L-Glutamate [extracellular space] + H+ [extracellular space] <=> L-Glutamate [cytosol] + H+ [cytosol]
   Genes: N008_RS03000

Inositol phosphate metabolism
1. 1D-myo-Inositol 1-phosphate phosphohydrolase, EC 3.1.3.25
   H2O + Inositol 1-phosphate => Phosphate + L-Inositol  (cytosol)
   Genes: N008_RS08410 and N008_RS01565
2. 1D-myo-Inositol 4-phosphate phosphohydrolase, EC 3.1.3.25
   H2O + Inositol 4-phosphate => Phosphate + L-Inositol  (cytosol)
   Genes: N008_RS08410 and N008_RS01565

Purine and Pyrimidine Biosynthesis
1. dihydroorotic acid (menaquinone-8), EC 1.3.3.1
   S-Dihydroorotate + Menaquinone 8 => Orotate + Menaquinol 8  (cytosol)
   Genes: N008_RS10070 or N008_RS10620

Cyanoamino acid metabolism
1. (5-Glutamyl)-peptide:amino-acid 5-glutamyltransferase, EC 2.3.2.2
   L-Glutamate + L-3-Cyanoalanine <=> H2O + gamma-Glutamyl-beta-cyanoalanine  (cytosol)
   Genes: N008_RS13660

superpathway of phospholipid biosynthesis I (bacteria)
1. acyl-CoA:sn-glycerol-3-phosphate 1-O-acyltransferase, EC 2.3.1.15
   Glycerol-3-phosphate + strcoa => CoA + 1-octadecanoyl-sn-glycerol 3-phosphate  (cytosol)
   Genes: N008_RS10585 and N008_RS19235

Carbon fixation in photosynthetic organisms
1. Sedoheptulose 1,7-bisphosphate D-glyceraldehyde-3-phosphate-lyase, EC 4.1.2.-, 4.1.2.13
   Sedoheptulose 1,7-bisphosphate <=> Glycerone-phosphate + D-Erythrose4-phosphate  (cytosol)
   Genes: N008_RS07625 or N008_RS12275
2. D-Fructose 6-phosphate:D-glyceraldehyde-3-phosphate glycolaldehyde transferase, EC 2.2.1.1
   D-fructose-6-phosphate + Glyceraldehyde3-phosphate <=> D-Xylulose5-phosphate + D-Erythrose4-phosphate  (cytosol)
   Genes: N008_RS15520 or N008_RS15535

Transport, periplasmatic
1. Uridine permease
   H+ [extracellular space] + Uridine [extracellular space] <=> H+ [cytosol] + Uridine [cytosol]
   Genes: N008_RS05280

superoxide radicals degradation
1. Superoxide:superoxide oxidoreductase, EC 1.15.1.1
   2 H+ + 2 O2- => O2 + H2O2  (cytosol)
   Genes: N008_RS13825 and N008_RS05270

superpathway of chorismate metabolism
1. GTP 7,8-8,9-dihydrolase, EC 3.5.4.16
   H2O + GTP => Formate + H+ + 7,8-Dihydroneopterin 3'-triphosphate  (cytosol)
   Genes: N008_RS12560
2. 1,4-dihydroxy-2-naphthoate octaprenyltransferase, EC 2.5.1.74
   1-4-Dihydroxy-2-naphthoate + Farnesylfarnesylgeraniol => CO2 + PPi + 2-Demethylmenaquinol 8  (cytosol)

TCA cycle VII (acetate-producers)
1. FAD-dependent malate dehydrogenase, EC 1.1.5.4, 1.1.99.16
   L-Malate + Ubiquinone-8 => Oxaloacetate + Ubiquinol-8  (cytosol)
   Genes: N008_RS01200

Tyrosine metabolism
1. 5-carboxymethyl-2-hydroxymuconic-semialdehyde:NAD+ oxidoreductase, EC 1.1.1.312, 1.2.1.45, 1.2.1.60
   H2O + NAD + 5-Carboxymethyl-2-hydroxymuconic semialdehyde => NADH + 2 H+ + 5-Carboxymethyl-2-hydroxymuconate  (cytosol)
   Genes: N008_RS07310

Polyketide sugar unit biosynthesis
1. dTDP-4-amino-4,6-dideoxy-D-glucose:2-oxoglutarate aminotransferase, EC 2.6.1.33
   2-Oxoglutarate + dTDP-4-amino-4,6-dideoxy-D-glucose <=> L-Glutamate + dTDP-4-oxo-6-deoxy-D-glucose  (cytosol)
   Genes: N008_RS03815

Oxidoreduction of electron transfer metabolites
1. NADH dehydrogenase (ubiquinone-8 & 3.5 protons), EC 1.6.5.3
   NADH [cytosol] + 4.5 H+ [cytosol] + Ubiquinone-8 [cytosol] <=> NAD [cytosol] + 3.5 H+ [extracellular space] + Ubiquinol-8 [cytosol]
   Genes: N008_RS05190 and N008_RS05135 and N008_RS05125 and N008_RS05140 and N008_RS05195 and N008_RS05180 and N008_RS05115 and N008_RS05150 and N008_RS05155 and N008_RS05110 and N008_RS05145 and N008_RS05160 and N008_RS05185 and N008_RS05120

rubber biosynthesis
1. Farnesyl diphosphate:Isopentenyl diphosphate farnesyl cistransferase, EC 2.5.1.-
   Isopentenyldiphosphate + Farnesyldiphosphate => PPi + H+ + trans,trans,cis-Geranylgeranyl diphosphate  (cytosol)
   Genes: N008_RS06065

Lipid A-core biosynthesis (E. coli K-12)
1. heptosyltransferase I (LPS core synthesis), EC 2.4.-.-
   3 H+ + kdo2-lipid a + ADP-L-glycero-D-manno-heptose => ADP + heptosyl-kdo2-lipidA  (cytosol)
2. heptosyltransferase II (LPS core synthesis), EC 2.-.-.-
   ADP-L-glycero-D-manno-heptose + heptosyl-kdo2-lipidA <=> ADP + heptosyl-heptosyl-kdo2-lipidA  (cytosol)
   Genes: N008_RS12415 and N008_RS12465 and N008_RS11010

Valine, leucine and isoleucine biosynthesis
1. L-Isoleucine:NAD+ oxidoreductase(deaminating), EC 1.4.1.9
   H2O + NAD + L-Isoleucine <=> NADH + NH3 + H+ + 3MOP  (cytosol)
   Genes: N008_RS07600

ATP biosynthesis
1. F(1)-ATPase, EC 3.6.3.14, 7.1.2.2
   ADP [cytosol] + Phosphate [cytosol] + 4 H+ [extracellular space] <=> H2O [cytosol] + ATP [cytosol] + 3 H+ [cytosol]
   Genes: N008_RS04285 and N008_RS04290 and N008_RS06480 and N008_RS06485 and N008_RS06475

adenosylcobalamin biosynthesis II (aerobic)
1. S-adenosyl-L-methionine:uroporphyrinogen-III C-methyltransferase, EC 2.1.1.107
   S-Adenosyl-L-methionine + UroporphyrinogenIII <=> S-Adenosyl-homocysteine + H+ + Precorrin 1  (cytosol)
   Genes: N008_RS15165
2. S-adenosyl-L-methionine:precorrin-1 C-methyltransferase, EC 2.1.1.107
   S-Adenosyl-L-methionine + Precorrin 1 <=> S-Adenosyl-homocysteine + Precorrin 2  (cytosol)
   Genes: N008_RS15165

D-Alanine metabolism
1. alanine racemase, EC 5.1.1.1
   L-Alanine <=> D-Alanine  (cytosol)
   Genes: N008_RS06195
2. D-AlanineD-Alanine ligase (ADP-forming), EC 6.3.2.4
   ATP + 2 D-Alanine => ADP + Phosphate + H+ + Ala-Ala  (cytosol)

Butanoate metabolism
1. Acetoacetate:CoA ligase (AMP-forming), EC 6.2.1.16
   ATP + CoA + Acetoacetate => PPi + AMP + H+ + Acetoacetyl-CoA  (cytosol)
   Genes: N008_RS13800 and N008_RS12260 and N008_RS05920 and N008_RS16695

superpathway of methylglyoxal degradation
1. D-lactate dehydrogenase, EC 1.1.-.-, 1.1.2.4, 1.1.5.-
   D-Lactate + Ubiquinone-8 => Pyruvate + Ubiquinol-8  (cytosol)
   Genes: N008_RS17915

aerobic respiration I (cytochrome c)
1. dihydronicotinamide adenine dinucleotide-coenzyme Q reductase, EC 1.6.5.2, 1.6.5.3, 1.6.5.9
   NADH + H+ + Ubiquinone-8 => NAD + Ubiquinol-8  (cytosol)
   Genes: N008_RS05050
2. fumarate reductase complex (i.e. FRD, involved in anaerobic respiration, repressed in aerobic respiration), EC 1.3.5.1, 1.3.99.1
   Succinate + Ubiquinone-8 <=> Fumarate + Ubiquinol-8  (cytosol)
   Genes: N008_RS02000 or (N008_RS02005 and N008_RS02000)

Synthesis and degradation of ketone bodies
1. (S)-3-hydroxy-3-methylglutaryl-CoA acetoacetate-lyase (acetyl-CoA-forming), EC 4.1.3.4
   HMG-CoA <=> Acetyl-CoA + Acetoacetate  (cytosol)
   Genes: N008_RS18500
2. succinyl-CoA:acetoacetate CoA-transferase, EC 2.8.3.5
   Succinyl-CoA + Acetoacetate <=> Succinate + Acetoacetyl-CoA  (cytosol)
   Genes: N008_RS13355 or N008_RS13360

enterobacterial common antigen biosynthesis
1. UDP-N-acetyl-D-glucosamine:undecaprenyl-phosphate N-acetyl-D-glucosamine phosphotransferase, EC 2.7.8.33
   UDP-N-acetylglucosamine + Undecaprenylphosphate <=> UMP + Undecaprenyl diphospho N-acetyl-glucosamine  (cytosol)
   Genes: N008_RS06565

Selenocompound metabolism
1. ATP:selenide, water phosphotransferase, EC 2.7.9.3
   H2O + ATP + Selenide <=> Phosphate + AMP + 2 H+ + Selenophosphate  (cytosol)
   Genes: N008_RS06135

pyruvate to cytochrome bo oxidase electron transfer
1. pyruvic (cytochrome b1) dehydrogenase, EC 1.2.2.2, 1.2.5.1
   H2O + Pyruvate + Ubiquinone-8 => CO2 + Acetate + Ubiquinol-8  (cytosol)
   Genes: N008_RS12670

long-chain fatty acid activation
1. acyl-coenzyme A ligase, EC 6.2.1.3
   ATP + CoA + ocdca => PPi + AMP + H+ + strcoa  (cytosol)
   Genes: N008_RS13800 and N008_RS05920 and N008_RS12260 and N008_RS16695
2. acyl-coenzyme A ligase, EC 6.2.1.3
   ATP + CoA + Myristic acid => PPi + AMP + H+ + Myristoyl-CoA  (cytosol)
   Genes: N008_RS13800 and N008_RS12260 and N008_RS05920 and N008_RS16695

Methionine and cysteine metabolism
1. O-Succinyl-L-homoserine succinate-lyase (adding cysteine), EC 2.5.1.48
   Succinate + H+ + Cystathionine <=> L-Cysteine + O-Succinyl-L-homoserine  (cytosol)
   Genes: N008_RS14455

Valine, leucine, and isoleucine metabolism
1. 3-Hydroxy-2-methylpropanoate:NAD+ oxidoreductase, EC 1.1.1.31
   NAD + 3-Hydroxyisobutyrate <=> NADH + H+ + 3-Oxo-2-methylpropanoate  (cytosol)
   Genes: N008_RS05905 and N008_RS07725

Carbon fixation pathways in prokaryotes
1. Succinate:(acceptor) oxidoreductase, EC 1.3.99.1
   Fumarate + FADH2 => FAD + Succinate + H+  (cytosol)
   Genes: N008_RS02005 and N008_RS02000

Glycerolipid metabolism
1. Glycerol:NAD+ oxidoreductase, EC 1.1.1.-, 1.1.1.1, 1.1.1.21
   NAD + Glycerol <=> NADH + H+ + D-Glyceraldehyde  (cytosol)
   Genes: N008_RS13870 and N008_RS04885
2. D-Glyceraldehyde:NAD+ oxidoreductase, EC 1.2.1.3
   H2O + NAD + D-Glyceraldehyde => NADH + 2 H+ + Glycerate  (cytosol)
   Genes: N008_RS09960 and N008_RS04530

superpathway of cytosolic glycolysis (plants), pyruvate dehydrogenase and TCA cycle
1. 2-Oxoglutarate dehydrogenase complex, EC 1.2.1.M9, 1.2.4.2, 1.8.1.4
   NAD + CoA + 2-Oxoglutarate <=> NADH + CO2 + Succinyl-CoA  (cytosol)
   Genes: (N008_RS04850 and N008_RS09815) or (N008_RS09870 and N008_RS20870) or (N008_RS04850 and N008_RS09820)

trehalose biosynthesis I
1. UDPglucose:D-glucose-6-phosphate 1-alpha-D-glucosyltransferase, EC 2.4.1.15
   UDP-glucose + D-glucose-6-phosphate <=> UDP + Trehalose 6-phosphate  (cytosol)
   Genes: N008_RS15770

Nucleotide Metabolism
1. adenylate kinase (Inorganic triphosphate)
   AMP + Triphosphate <=> ADP + PPi  (cytosol)
   Genes: N008_RS03775

Aminobenzoate degradation
1. 4-Nitrophenyl phosphate phosphohydrolase, EC 3.1.3.1, 3.1.3.2, 3.1.3.41
   H2O + 4-Nitrophenyl phosphate => Phosphate + PNP  (cytosol)
   Genes: N008_RS16250 and N008_RS15250

superpathway of histidine, purine, and pyrimidine biosynthesis
1. (S)-dihydroorotate:quinone oxidoreductase, EC 1.3.3.1, 1.3.5.2
   S-Dihydroorotate + Ubiquinone-8 => Orotate + Ubiquinol-8  (cytosol)
   Genes: N008_RS10070 or N008_RS10620

Transport, Outer Membrane Porin
1. Potassium uptake, EC 1.A.1.-.-
   K+ [extracellular space] <=> K+ [cytosol]
   Genes: N008_RS16035 and N008_RS08435

sedoheptulose bisphosphate bypass
1. ATP:Sedoheptulose 7-phosphate 1-phosphotransferase, EC 2.7.1.11
   ATP + Sedoheptulose7-phosphate <=> ADP + H+ + Sedoheptulose 1,7-bisphosphate  (cytosol)
   Genes: N008_RS15460

Fatty acid activation
1. fatty-acid--CoA ligase (octadecenoate)
   ATP + CoA + octadecenoate => PPi + AMP + Octadecenoyl-CoA  (cytosol)
   Genes: N008_RS13800 and N008_RS05920 and N008_RS12260 and N008_RS16695

Transport, extracellular
1. calcium transport in/out via proton antiporter, EC 2.A.19.-.-
   Ca2+ [extracellular space] + H+ [cytosol] => Ca2+ [cytosol] + H+ [extracellular space]

Teichoic acid biosynthesis
1. trans-hexaprenyltranstransferase, EC 2.5.1.-, 2.5.1.30
   Isopentenyldiphosphate + all-trans-Hexaprenyl diphosphate => PPi + H+ + all-trans-Heptaprenyl diphosphate  (cytosol)

Fatty acid synthesis
1. b-ketoacyl synthetase (n-C18:1)
   15 NADPH + Acetyl-CoA + 22 H+ + 8 Malonyl-CoA => 7 H2O + 15 NADP + 9 CoA + 8 CO2 + octadecenoate  (cytosol)

L-lysine biosynthesis I
1. L-Aspartate-4-semialdehyde hydro-lyase (adding pyruvate and cyclizing), EC 4.2.1.52
   Pyruvate + L-Aspartate4-semialdehyde => 2 H2O + H+ + Dihydrodipicolinate  (cytosol)

Threonine and Lysine Metabolism
1. diaminopimelate dehydrogenase
   NADPH + NH3 + 2 H+ + tetrahydrodipicolinate => NADP + meso-2,6-Diaminopimelate  (cytosol)

Lipids
1. b-ketoacyl synthetase (n-C14:0)
   12 NADPH + Acetyl-CoA + 17 H+ + 6 Malonyl-CoA => 5 H2O + 12 NADP + 7 CoA + 6 CO2 + Myristic acid  (cytosol)

trehalose degradation III
1. trehalose 6-phosphate:phosphate b-D-glucosyltransferase, EC 2.4.1.216
   D-glucose-6-phosphate + beta-D-Glucose 1-phosphate => Phosphate + Trehalose 6-phosphate  (cytosol)

Toluene degradation
1. 4-Hydroxybenzaldehyde:NADP+ oxidoreductase, EC 1.2.1.7
   H2O + NADP + p-Hydroxybenzaldehyde => NADPH + 2 H+ + 4-Hydroxybenzoate  (cytosol)